Methionine biosynthesis in Oceanicoccus sagamiensis NBRC 107125

Genome GCF_002117105.1 (Gammaproteobacteria); 7 of 10 orthologous groups present.

- ThrA, Homoserine dehydrogenase (COG0460; EC 1.1.1.3): BST96_RS15490 (WP_085759573.1, 431 aa)
  (1) L-homoserine + NAD(+) = L-aspartate 4-semialdehyde + NADH + H(+). (2) L-homoserine + NADP(+) = L-aspartate 4-semialdehyde + NADPH + H(+)
- MetC, Cystathionine gamma-synthase (COG0626; EC 2.5.1.48): BST96_RS18545 (WP_085760120.1, 401 aa)
  O-succinyl-L-homoserine + L-cysteine = L,L-cystathionine + succinate + H(+)
- MET2, Homoserine O-acetyltransferase (COG2021; EC 2.3.1.31): BST96_RS06120 (WP_085757843.1, 390 aa)
  L-homoserine + acetyl-CoA = O-acetyl-L-homoserine + CoA
- MetE, Methionine synthase II (cobalamin-independent) (COG0620; EC 2.1.1.14): BST96_RS03035 (WP_169713886.1, 370 aa)
  5-methyltetrahydropteroyltri-L-glutamate + L-homocysteine = tetrahydropteroyltri-L-glutamate + L-methionine
- MetH1, Methionine synthase I (cobalamin-dependent), methyltransferase domain (COG0646; EC 2.1.1.13): BST96_RS16440 (WP_085759740.1, 1229 aa)
  (6S)-5-methyl-5,6,7,8-tetrahydrofolate + L-homocysteine = (6S)-5,6,7,8-tetrahydrofolate + L-methionine
- MetH2, Methionine synthase I, cobalamin-binding domain (COG1410; EC 2.1.1.13): BST96_RS16440 (WP_085759740.1, 1229 aa)
  (6S)-5-methyl-5,6,7,8-tetrahydrofolate + L-homocysteine = (6S)-5,6,7,8-tetrahydrofolate + L-methionine
- MetK, S-adenosylmethionine synthetase (COG0192; EC 2.5.1.6): BST96_RS03050 (WP_085757273.1, 405 aa)
  L-methionine + ATP + H2O = S-adenosyl-L-methionine + phosphate + diphosphate
Not found in this genome: MetA (COG1897), MET17 (COG2873), MetK2 (COG1812)
